Starch and sucrose metabolism in Olsenella uli DSM 7084
Subsystem of AGORA2 Olsenella uli DSM 7084, a genome-scale metabolic model of Olsenella uli DSM 7084, version 2.01. It holds 12 reactions and 15 genes.
Reactions are grouped by the subsystem they have in other AGORA2 strains.

1. Amylomaltase (maltotriose) (AMALT1), EC 2.4.1.25
   Maltose + maltotriose => D-glucose + Maltotetraose  (cytoplasm)
   Genes: g.2670.peg.690 or g.2670.peg.504
   MetaNetX MNXR94163

2. beta-glucosidase (methyl-alpha-D-glucoside) (MADGBG), EC 3.2.1.21
   H2O + alpha-Methyl-D-glucoside <=> D-glucose + methanol  (cytoplasm)
   Genes: g.2670.peg.1234 or g.2670.peg.585 or g.2670.peg.882 or g.2670.peg.593
   MetaNetX MNXR94312

3. beta-glucosidase (MBDGBG), EC 3.2.1.21
   H2O + beta-Methylglucoside <=> D-glucose + methanol  (cytoplasm)
   Genes: g.2670.peg.1234 or g.2670.peg.882 or g.2670.peg.593 or g.2670.peg.585
   MetaNetX MNXR94313

4. Amylomaltase (maltotetraose) (AMALT2), EC 2.4.1.25
   Maltose + Maltotetraose => D-glucose + maltopentaose  (cytoplasm)
   Genes: g.2670.peg.690 or g.2670.peg.504
   MetaNetX MNXR94164

5. Amylomaltase (maltopentaose) (AMALT3), EC 2.4.1.25
   Maltose + maltopentaose => D-glucose + Maltohexaose  (cytoplasm)
   Genes: g.2670.peg.504 or g.2670.peg.690
   MetaNetX MNXR94165

6. Amylomaltase (maltohexaose) (AMALT4), EC 2.4.1.25
   Maltose + Maltohexaose => D-glucose + maltoheptaose  (cytoplasm)
   Genes: g.2670.peg.690 or g.2670.peg.504
   MetaNetX MNXR94166

7. 1,4-beta-D-Glucan glucohydrolase (BGLA), EC 3.2.1.21
   cellobiose + H2O => 2 D-glucose  (cytoplasm)
   Genes: g.2670.peg.882 or g.2670.peg.593 or g.2670.peg.585 or g.2670.peg.1234
   MetaNetX MNXR6106

8. beta-fructofuranosidase (FFSD), EC 3.2.1.26
   H2O + Sucrose 6-phosphate => D-Fructose + D-Glucose 6-phosphate  (cytoplasm)
   Genes: g.2670.peg.1095 or g.2670.peg.1417 or g.2670.peg.612 or g.2670.peg.1770
   MetaNetX MNXR82862

9. glycogen synthase (ADPGlc) (GLCS1), EC 2.4.1.21
   ADP alpha-D-glucoside(2-) => ADP + Glycogen + H+  (cytoplasm)
   Genes: g.2670.peg.260
   MetaNetX MNXR80378

10. glycogen phosphorylase (GLCP)
   Glycogen + phosphate => D-Glucose 1-phosphate  (cytoplasm)
   Genes: g.2670.peg.1299 or g.2670.peg.78
   MetaNetX MNXR93939

11. 3 phospho D glyceroyl phosphate alpha D glucose 1 phosphate 6 phosphotransferase (G16BPS)
   3-Phospho-D-glyceroyl phosphate + D-Glucose 1-phosphate <=> 3-Phospho-D-glycerate + Alpha-D-Glucose 1,6-bisphosphate  (cytoplasm)
   Genes: g.2670.peg.1239 or g.2670.peg.744
   MetaNetX MNXR33785

12. maltose-6-phosphate hydrolase (MALT6PH), EC 3.2.1.122
   H2O + Maltose 6-phosphate => D-Glucose 6-phosphate + D-glucose  (cytoplasm)
   MetaNetX MNXR93691

Genes: g.2670.peg.690, g.2670.peg.504, g.2670.peg.882, g.2670.peg.593, g.2670.peg.585, g.2670.peg.1234, g.2670.peg.1095, g.2670.peg.1417, g.2670.peg.612, g.2670.peg.1770, g.2670.peg.1239, g.2670.peg.744, g.2670.peg.1299, g.2670.peg.78, g.2670.peg.260